Pectin degradation in Phtheirospermum japonicum

Class: Glycan metabolism. Proteins placed by automatic annotation (unreviewed entries).

Sub-pathway: 2-dehydro-3-deoxy-D-gluconate from pectin
Step 1 of 5: pectinesterase (EC 3.1.1.11). Genes: PHJA_000060500 (A0A830AX36), PHJA_000254000 (A0A830B1Y3), PHJA_000279000 (A0A830B2K4), PHJA_000358000 (A0A830B4Y8), PHJA_000230500 (A0A830B5C5), PHJA_000357500 (A0A830B8E0), PHJA_000060600 (A0A830BAU1), PHJA_000357700 (A0A830BBJ6), PHJA_000357600 (A0A830BCN5), PHJA_000154500 (A0A830BDF3), PHJA_000718700 (A0A830BDT6), PHJA_000695400 (A0A830BEE7), PHJA_000190500 (A0A830BEH4), PHJA_000230400 (A0A830BFR0), PHJA_000497700 (A0A830BHA0), PHJA_000818500 (A0A830BHB5), PHJA_000653700 (A0A830BI56), PHJA_000357400 (A0A830BJ77), PHJA_000843400 (A0A830BJH0), PHJA_000718600 (A0A830BJZ3), PHJA_000970500 (A0A830BTL8), PHJA_000847300 (A0A830BTT5), PHJA_000899000 (A0A830BUB6), PHJA_001430000 (A0A830BXL0), PHJA_000974200 (A0A830BYE6), PHJA_001394200 (A0A830BYF2), PHJA_001394100 (A0A830C0K2), PHJA_001108100 (A0A830C0N0), PHJA_001429900 (A0A830C167), PHJA_001273800 (A0A830C2E1), PHJA_001394400 (A0A830C2W8), PHJA_001503300 (A0A830C3F5), PHJA_001507000 (A0A830C3I2), PHJA_001545300 (A0A830C4K8), PHJA_001545600 (A0A830C766), PHJA_001599200 (A0A830CBY7), PHJA_001545800 (A0A830CCE7), PHJA_001907100 (A0A830CDE1), PHJA_001394300 (A0A830CDY8), PHJA_001934100 (A0A830CE62), PHJA_001976900 (A0A830CFC3), PHJA_001508500 (A0A830CH28), PHJA_001679400 (A0A830CLR0), PHJA_001964400 (A0A830CPX9), PHJA_002341600 (A0A830CRW9), PHJA_002483600 (A0A830CS57), PHJA_001907200 (A0A830CTI8), PHJA_001934200 (A0A830CU93), PHJA_001940200 (A0A830CUF2), PHJA_002554200 (A0A830D0G8), PHJA_002757800 (A0A830D0H0), PHJA_002483700 (A0A830D0P2), PHJA_002686100 (A0A830D2F5), PHJA_002700100 (A0A830D2R2), PHJA_002658400 (A0A830D3E2), PHJA_002911900 (A0A830D538), PHJA_002554400 (A0A830D6G0), PHJA_002555400 (A0A830D6G8), PHJA_002700000 (A0A830D6T6), PHJA_002554300 (A0A830D799), PHJA_002458000 (A0A830D9Y0), PHJA_002555500 (A0A830DAK0), PHJA_002927300 (A0A830DAT0), PHJA_002722600 (A0A830DAZ5), PHJA_003008000 (A0A830DBX4), PHJA_002722500 (A0A830DCK9), PHJA_002554100 (A0A830DCN8), PHJA_002895000 (A0A830DCR6), PHJA_002658300 (A0A830DG69), PHJA_002726300 (A0A830DII4), PHJA_002861700 (A0A830DK42), PHJA_002887700 (A0A830DKZ3)
  [(1->4)-alpha-D-galacturonosyl methyl ester](n) + n H2O = [(1->4)-alpha-D-galacturonosyl](n) + n methanol + n H(+) [RHEA:22380]

Not placed at a step:
Other members. Genes: PHJA_000071200 (A0A830AXY8), PHJA_000070100 (A0A830AYP3), PHJA_000071100 (A0A830AYQ1), PHJA_000147100 (A0A830AZI3), PHJA_000514100 (A0A830B9M0), PHJA_000515100 (A0A830B9N0), PHJA_000070600 (A0A830BB42), PHJA_000443900 (A0A830BD11), PHJA_000754700 (A0A830BM65), PHJA_000759600 (A0A830BMC2), PHJA_000988600 (A0A830BRC7), PHJA_001163100 (A0A830BW29), PHJA_000989000 (A0A830BX75), PHJA_001326800 (A0A830C3W9), PHJA_001250400 (A0A830C465), PHJA_001553800 (A0A830CCM4), PHJA_001788300 (A0A830CDL8), PHJA_002049500 (A0A830CID9), PHJA_001764500 (A0A830CIS8), PHJA_002535500 (A0A830CXG0), PHJA_002077200 (A0A830CYX3), PHJA_002258100 (A0A830D410), PHJA_002699400 (A0A830D4I3), PHJA_002698500 (A0A830DBV4), PHJA_002747600 (A0A830DGX1)
